Carbohydrate metabolism > plastidial glycolysis > ATP-dependent phosphofructokinase
Lotus japonicus, MapMan bin assignment (MapMan store resource 543)

Identifier: 3.12.1
Parent bin: Carbohydrate metabolism > plastidial glycolysis

Genes assigned to this bin (2):
- lotjagi2g1v0326200
- lotjagi4g1v0160800
